MapMan bin: RNA processing > organelle machinery > ribonuclease activities > exo-/endoribonuclease (RNase J)
Species: Secale cereale
Database: MapMan bin assignment (PLAZA 5.0)
Identifier: 16.11.1.4
Parent bin: RNA processing > organelle machinery > ribonuclease activities

Genes assigned to this bin (1):
- GWHGASIY031939
